# Brevundimonas sp. GW460-12-10-14-LB2

Carbohydrate-active enzymes of this genome, by CAZy family (locus or protein name [GenBank protein]).
Taxonomy ID: 1827469
Lineage: cellular organisms; Bacteria; Pseudomonadati; Pseudomonadota; Alphaproteobacteria; Caulobacterales; Caulobacteraceae; Brevundimonas; unclassified Brevundimonas
Glycoside Hydrolases (GH) in 33 proteins; GlycosylTransferases (GT) in 34 proteins; Polysaccharide Lyases (PL) in 4 proteins; Carbohydrate Esterases (CE) in 2 proteins; Carbohydrate-Binding Modules (CBM) in 3 proteins

GH3 (3): A4249_02035 [ANC55079.1]; A4249_09410 [ANC53850.1]; A4249_16140 [ANC55347.1]
GH10 (1): A4249_10305 [ANC54008.1]
GH13 (2): A4249_09960 [ANC53948.1]; A4249_09955 [ANC53947.1]
GH15 (3): A4249_12295 [ANC54361.1]; A4249_09985 [ANC53953.1]; A4249_02365 [ANC55087.1]
GH19 (2): A4249_06910 [ANC53409.1]; A4249_07185 [ANC53461.1]
GH23 (3): A4249_07825 [ANC53573.1]; A4249_00935 [ANC52368.1]; A4249_05475 [ANC53150.1]
GH24 (1): A4249_07370 [ANC53492.1]
GH28 (1): A4249_03555 [ANC55115.1]
GH29 (1): A4249_02025 [ANC52563.1]
GH31 (1): A4249_02015 [ANC52561.1]
GH35 (1): A4249_02010 [ANC55078.1]
GH39 (1): A4249_02045 [ANC52566.1]
GH43+CBM91 (2): A4249_02095 [ANC52575.1]; A4249_09815 [ANC55222.1]
GH65 (2): A4249_03465 [ANC52804.1]; A4249_05145 [ANC53090.1]
GH74 (1): A4249_02030 [ANC52564.1]
GH97 (1): A4249_09970 [ANC53950.1]
GH102 (1): A4249_13495 [ANC54570.1]
GH103 (1): A4249_09140 [ANC53802.1]
GH105 (1): A4249_03550 [ANC55114.1]
GH144 (1): A4249_03615 [ANC52828.1]
GH171 (1): A4249_04540 [ANC52990.1]
GH176 (1): A4249_01575 [ANC52487.1]
GHnc (1): A4249_10095 [ANC53975.1]
GT2 (8): A4249_02985 [ANC52722.1]; A4249_05450 [ANC53145.1]; A4249_01730 [ANC52513.1]; A4249_05175 [ANC55153.1]; A4249_14610 [ANC54762.1]; A4249_04345 [ANC52959.1]; A4249_05315 [ANC53121.1]; A4249_04350 [ANC52960.1]
GT4 (12): A4249_03005 [ANC52726.1]; A4249_13035 [ANC54492.1]; A4249_00810 [ANC52350.1]; A4249_12310 [ANC54364.1]; A4249_13050 [ANC54495.1]; A4249_13070 [ANC54498.1]; A4249_03000 [ANC52725.1]; A4249_05310 [ANC53120.1]; A4249_02410 [ANC52623.1]; A4249_01585 [ANC55067.1]; A4249_06445 [ANC55168.1]; A4249_02995 [ANC52724.1]
GT9 (2): A4249_09480 [ANC53862.1]; A4249_11130 [ANC54151.1]
GT19 (1): A4249_06210 [ANC53286.1]
GT20 (1): A4249_12290 [ANC54360.1]
GT26 (1): A4249_16050 [ANC55015.1]
GT28 (1): A4249_01525 [ANC52478.1]
GT30 (1): A4249_09240 [ANC53819.1]
GT51 (3): A4249_13225 [ANC54524.1]; A4249_15050 [ANC54841.1]; A4249_04505 [ANC52984.1]
GT107+GT107 (1): A4249_01010 [ANC55062.1]
GT119 (2): A4249_04720 [ANC53024.1]; A4249_01520 [ANC52477.1]
GTnc (1): A4249_13030 [ANC54491.1]
PL10 (3): A4249_02085 [ANC52573.1]; A4249_07680 [ANC53550.1]; A4249_03560 [ANC52818.1]
PL22 (1): A4249_07730 [ANC53559.1]
CE11 (1): A4249_09875 [ANC53933.1]
CE20 (1): A4249_02020 [ANC52562.1]
CBM32 (1): A4249_03635 [ANC52831.1]